Arginine and proline metabolism - Alysiella filiformis
KEGG pathway aff00330
Organism: Alysiella filiformis (Prokaryotes > Bacteria > Betaproteobacteria > Alysiella)
Genes are placed on KEGG's reference pathway by orthology. The organism may not use every step.
Class: Metabolism > Amino acid metabolism

Polyamine biosynthesis, arginine => agmatine => putrescine => spermidine (module M00133, complete in this genome):
1) L-Arginine => Agmatine. L-Arginine <=> Agmatine + CO2 (R00566, EC 4.1.1.19). Catalysed by arginine decarboxylase: speA (H3L97_08835).
2) Agmatine => Putrescine. Agmatine + H2O <=> Putrescine + Urea (R01157, EC 3.5.3.11). Catalysed by agmatinase: speB (H3L97_08840).
3) New starting compound: S-Adenosyl-L-methionine => S-Adenosylmethioninamine. S-Adenosyl-L-methionine + H+ <=> S-Adenosylmethioninamine + CO2 (R00178, EC 4.1.1.50). Catalysed by S-adenosylmethionine decarboxylase: speD (H3L97_00195).
4) S-Adenosylmethioninamine + Putrescine => Spermidine. S-Adenosylmethioninamine + Putrescine <=> 5'-Methylthioadenosine + Spermidine (R01920, EC 2.5.1.16). Catalysed by spermidine synthase: H3L97_00405, H3L97_06560.

Proline biosynthesis, glutamate => proline (module M00015, complete in this genome):
1) L-Glutamate => L-Glutamyl 5-phosphate. ATP + L-Glutamate <=> ADP + L-Glutamyl 5-phosphate (R00239, EC 2.7.2.11). Catalysed by glutamate 5-kinase: H3L97_11590.
2) L-Glutamyl 5-phosphate => L-Glutamate 5-semialdehyde. L-Glutamate 5-semialdehyde + Orthophosphate + NADP+ <=> L-Glutamyl 5-phosphate + NADPH + H+ (R03313, EC 1.2.1.41). Catalysed by glutamate-5-semialdehyde dehydrogenase: H3L97_10020.
3) L-Glutamate 5-semialdehyde <=> (S)-1-Pyrroline-5-carboxylate. L-Glutamate 5-semialdehyde <=> (S)-1-Pyrroline-5-carboxylate + H2O (R03314). Non-enzymatic.
4) (S)-1-Pyrroline-5-carboxylate <=> L-Proline. L-Proline + NADP+ <=> (S)-1-Pyrroline-5-carboxylate + NADPH + H+ (R01251, EC 1.5.1.2). Catalysed by pyrroline-5-carboxylate reductase: H3L97_03455.

Proline degradation, proline => glutamate (module M00970, complete in this genome):
1) L-Proline => (S)-1-Pyrroline-5-carboxylate. L-Proline + Quinone <=> (S)-1-Pyrroline-5-carboxylate + Hydroquinone (R01253, EC 1.5.5.2). Catalysed by RHH-type transcriptional regulator, proline utilization regulon repressor / proline dehydrogenase / delta 1-pyrroline-5-carboxylate dehydrogenase: putA (H3L97_10715), putA (H3L97_11050).
2) (S)-1-Pyrroline-5-carboxylate <=> L-Glutamate 5-semialdehyde. L-Glutamate 5-semialdehyde <=> (S)-1-Pyrroline-5-carboxylate + H2O (R03314). Non-enzymatic.
3) L-Glutamate 5-semialdehyde => L-Glutamate. L-Glutamate 5-semialdehyde + NADP+ + H2O <=> L-Glutamate + NADPH + H+ (R13148, EC 1.2.1.88). Catalysed by RHH-type transcriptional regulator, proline utilization regulon repressor / proline dehydrogenase / delta 1-pyrroline-5-carboxylate dehydrogenase: putA.

Further reactions:
  (S)-1-Pyrroline-5-carboxylate <=> L-Proline. L-Proline + NAD+ <=> (S)-1-Pyrroline-5-carboxylate + NADH + H+ (R01248, EC 1.5.1.2). Catalysed by pyrroline-5-carboxylate reductase: H3L97_03455.
  4-Guanidinobutanamide => 4-Guanidinobutanoate. 4-Guanidinobutanamide + H2O <=> 4-Guanidinobutanoate + Ammonia (R03180, EC 3.5.1.4). Catalysed by amidase: H3L97_04800.
  L-Glutamate 5-semialdehyde => L-Glutamate. L-Glutamate 5-semialdehyde + NAD+ + H2O <=> L-Glutamate + NADH + H+ (R00245, EC 1.2.1.88). Catalysed by RHH-type transcriptional regulator, proline utilization regulon repressor / proline dehydrogenase / delta 1-pyrroline-5-carboxylate dehydrogenase: putA.
  (S)-1-Pyrroline-5-carboxylate => L-Glutamate. (S)-1-Pyrroline-5-carboxylate + NAD+ + 2 H2O <=> L-Glutamate + NADH + H+ (R00707, EC 1.2.1.88). Catalysed by RHH-type transcriptional regulator, proline utilization regulon repressor / proline dehydrogenase / delta 1-pyrroline-5-carboxylate dehydrogenase: putA.
  L-1-Pyrroline-3-hydroxy-5-carboxylate => Hydroxyproline. Hydroxyproline + NAD+ <=> L-1-Pyrroline-3-hydroxy-5-carboxylate + NADH + H+ (R03291, EC 1.5.1.2). Catalysed by pyrroline-5-carboxylate reductase: H3L97_03455.
  L-1-Pyrroline-3-hydroxy-5-carboxylate => Hydroxyproline. Hydroxyproline + NADP+ <=> L-1-Pyrroline-3-hydroxy-5-carboxylate + NADPH + H+ (R03293, EC 1.5.1.2). Catalysed by pyrroline-5-carboxylate reductase: H3L97_03455.
  L-4-Hydroxyglutamate semialdehyde => L-erythro-4-Hydroxyglutamate. L-erythro-4-Hydroxyglutamate + NADH + H+ <=> L-4-Hydroxyglutamate semialdehyde + NAD+ + H2O (R05051, EC 1.2.1.88). Catalysed by RHH-type transcriptional regulator, proline utilization regulon repressor / proline dehydrogenase / delta 1-pyrroline-5-carboxylate dehydrogenase: putA.
  L-erythro-4-Hydroxyglutamate => (4R)-4-Hydroxy-2-oxoglutarate. L-erythro-4-Hydroxyglutamate + 2-Oxoglutarate <=> (4R)-4-Hydroxy-2-oxoglutarate + L-Glutamate (R05052, EC 2.6.1.1). Catalysed by aspartate aminotransferase: H3L97_08735.
  L-1-Pyrroline-3-hydroxy-5-carboxylate => L-erythro-4-Hydroxyglutamate. L-1-Pyrroline-3-hydroxy-5-carboxylate + NAD+ + 2 H2O <=> L-erythro-4-Hydroxyglutamate + NADH + H+ (R04444, EC 1.2.1.88). Catalysed by RHH-type transcriptional regulator, proline utilization regulon repressor / proline dehydrogenase / delta 1-pyrroline-5-carboxylate dehydrogenase: putA.
  L-1-Pyrroline-3-hydroxy-5-carboxylate => L-erythro-4-Hydroxyglutamate. L-1-Pyrroline-3-hydroxy-5-carboxylate + NADP+ + 2 H2O <=> L-erythro-4-Hydroxyglutamate + NADPH + H+ (R04445, EC 1.2.1.88). Catalysed by RHH-type transcriptional regulator, proline utilization regulon repressor / proline dehydrogenase / delta 1-pyrroline-5-carboxylate dehydrogenase: putA.

Modules complete in this genome:
  Polyamine biosynthesis, arginine => agmatine => putrescine => spermidine (M00133)
  Proline biosynthesis, glutamate => proline (M00015)
  Proline degradation, proline => glutamate (M00970)
